Protoheme biosynthesis in Paenibacillus agilis

Class: Porphyrin-containing compound metabolism. Proteins placed by automatic annotation (unreviewed entries).

Member: coproporphyrinogen III oxidase (coproporphyrin-forming) (EC 1.3.3.15). Genes: hemG (FPZ44_05355, A0A559IY18)
  coproporphyrinogen III + 3 O2 = coproporphyrin III + 3 H2O2 [RHEA:43436]
Member: coproporphyrin ferrochelatase (EC 4.99.1.9). Genes: hemH (FPZ44_05350, A0A559IY52)
  Fe-coproporphyrin III + 2 H(+) = coproporphyrin III + Fe(2+) [RHEA:49572]
